# Cell cycle organisation > organelle division > mitochondrion and peroxisome division > peroxisomal fission factor (PEX11)

Organism: Trochodendron aralioides
Source: MapMan bin assignment (PLAZA 5.0)

Genes assigned to this bin (5):
- TAR374G1649
- TAR374G1149
- TAR374G1172
- TAR381G0550
- TAR629G1607

Identifier: 13.6.2.5
Parent bin: Cell cycle organisation > organelle division > mitochondrion and peroxisome division
